phylloquinol biosynthesis

Organism: Oropetium thomaeum
Source: OthomaeumCyc enzyme list, placed on PMN pathways by enzyme name (computationally predicted pathway/genome database)

Identifier: PWY-5027
Synonyms: vitamin K1 biosynthesis; phylloquinone biosynthesis
Pathway class: Phylloquinol Biosynthesis; Vitamin Biosynthesis
Part of: superpathway of phylloquinol biosynthesis
Linked pathways: 1,4-dihydroxy-2-naphthoate -> 1,4-dihydroxy-2-naphthoate biosynthesis II (plants); chorismate -> chorismate biosynthesis I
Evidence in the reference record: computational

Summary (from the reference record of this pathway):
General background: Phylloquinone (vitamin K1, 2-methyl-3-phytyl-1,4-naphthoquinone) acts as the electron transfer cofactor A1 of photosystem I (PS I) in higher plants and cyanobacteria. In microbial organisms a very similar compound menaquinone (menaquinol-8 biosynthesis) plays an essential role in several anaerobic electron transport systems [PMID 8626063]. The chemical structure of menaquinone (vitamin K2) exhibits a partly unsaturated predominantly C-40 side chain whereas phylloquinone consists of a mostly saturated, C-20 phytyl side chain [PMID 15686525]. The biosynthesis of phylloquinone was studied in detail in the cyanobacteria Synechocystis sp. PCC 6803 and the genes encoding enzymes of this pathway were identified by comparison with genes encoding enzymes of the menaquinone biosynthetic pathway in Escherichia coli [PMID 8626063]. With the isolation and functional confirmation of the homolog genes in Synechocystis encoding for phytyl transferase, 1,4-dihydroxy-2-naphthoate synthase [PMID 10722690], 2-phytyl-1,4-naphthoquinone methyltransferase [PMID 11772039], SHCHC synthase and o-succinylbenzoic acid-CoA synthase most of the enzymatic steps of the phylloquinone bisoynthesis have been determined and proven to be highly identical with those in the menaquinone biosynthesis. The biosynthesis of certain components of the multienzyme complex PS I of cyanobacteria and plants such as phylloquinone have been found to follow analogous routes including corresponding enzymatic activities which reflects the function and phylogenetic origin of PS I in photosynthetic species. About the pathway: The enzymatic steps involved in the biosynthesis of phylloquinone in cyanobacteria and plants are almost identical to the biosynthetic route leading to the microbial complement menaquinone. However, it has been demonstrated in cell suspensions of Galium mollugo that the formation of the key intermediate 1,4-dihydroxy-2-naphtoate (DHNA) preferably occurs via 4-(2'-carboxyphenyl)-4-oxobutyryl CoA. The o-succinylbenzoate CoA ligase catalyzes the attachment of the CoA to the C1 of the side chain of o-succinylbenzoate (OSB), creating the "aliphatic" variant of o-succinylbenzoate-CoA instead of forming the "aromatic" isomer where the CoA ester is attached to the aromatic carboxyl group. The following reaction, the prenylation of DHNA is the discernible step between phylloquinone and menaquinone biosynthesis. The DHNA phytyltransferase catalyzes the attachment of a C-20 phytyl side chain leading to demethylphylloquinone [PMID 15686525], whereas the microbial DHNA octaprenyltransferase attaches a C-40 side chain forming demethylmenaquinone-8. It has been found that phylloquinone is not absolutely required for efficient electron transfer in PS I [PMID 10722690]. In Synechocystis sp. PCC 6803 benzoquinones such as plastoquinone-9, usually acting as secondary electron acceptor in PS II [PMID 11470786] [PMID 15681848] can efficiently replace phylloquinone in the A1-site of PS I as a one-electron cofactor. However, as shown in an Arabidopsis mutant the deficiency of phylloquinone causes distortions in the thylakoid structure of chloroplasts, may abolish PS I and affects the functionality of PS II [PMID 15686525].

Reactions in order:
1. 1,4-dihydroxy-2-naphthoate + an oxidized electron carrier => 2-carboxy-1,4-naphthoquinone + a reduced two electron carrier (RXN-17066)
   no enzyme is linked to this step in the database
2. 2-carboxy-1,4-naphthoquinone + phytyl diphosphate + H+ => demethylphylloquinone + diphosphate + CO2 (EC 2.5.1.130; RXN-7568)
   enzyme: 1,4-dihydroxy-2-naphthoate phytyltransferase, encoded by Oropetium_20150105_00333
3. demethylphylloquinone + NADPH + H+ => demethylphylloquinol + NADP+ (EC 1.6.5.12; RXN-17007)
   enzyme: demethylphylloquinone dehydrogenase, encoded by Oropetium_20150105_17141
4. S-adenosyl-L-methionine + demethylphylloquinol => phylloquinol + S-adenosyl-L-homocysteine + H+ (EC 2.1.1.329; RXN-7569)
   enzyme: demethylphylloquinol methyltransferase, encoded by Oropetium_20150105_12059

Genes (3): Oropetium_20150105_00333, Oropetium_20150105_17141, Oropetium_20150105_12059
